EMBL GEMs Acinetobacter harbinensis HITLi 7: Transport, Outer Membrane
Organism: Acinetobacter harbinensis HITLi 7
22 reactions and 8 genes.
The model file names no subsystems; reactions are grouped by the subsystem or pathway that their identifiers have in BiGG, VMH, KEGG or MetaCyc, so a group may be only a fragment of its pathway.

reaction | equation | compartment | EC | gene rule | PMID
3,4DHBZt2 | 3,4-Dihydroxybenzoate [extracellular space] <=> 3,4-Dihydroxybenzoate [periplasm] | several | - | WP_039621760.1 | -
4-Hydroxybenzoate transport (extracellular) | 4-Hydroxybenzoate [extracellular space] <=> 4-Hydroxybenzoate [periplasm] | several | - | WP_039622825.1 | -
Butanol transport via diffusion (extracellular to periplasm) | Butanol [extracellular space] <=> Butanol [periplasm] | several | - | WP_039622825.1 | -
Benzoate transport via diffusion (extracellular to periplasm) | Benzoate [extracellular space] <=> Benzoate [periplasm] | several | - | WP_039622825.1 or WP_039624182.1 | -
Chloramphenicol transport via TolC system | Chloramphenicol [periplasm] + H+ [periplasm] => H+ [cytosol] + Chloramphenicol [extracellular space] | several | - | WP_039620756.1 and WP_039621451.1 and WP_039623207.1 | -
Cromate transport via diffusion (extracellular to periplasm) | Chromate [extracellular space] <=> Chromate [periplasm] | several | - | WP_039622825.1 | -
Doxorubicin transport via TolC system | Doxorubicin [periplasm] + H+ [periplasm] => H+ [cytosol] + Doxorubicin [extracellular space] | several | - | WP_039620756.1 and WP_039621451.1 and WP_039623207.1 | -
Fe-enterobactin transport via ton system (extracellular) | Fe-enterobactin [extracellular space] + H+ [periplasm] => H+ [cytosol] + Fe-enterobactin [periplasm] | several | - | - | -
Fusidic acid transport via TolC system | Fusidic acid [periplasm] + H+ [periplasm] => H+ [cytosol] + Fusidic acid [extracellular space] | several | - | WP_039620756.1 and WP_039621451.1 and WP_039623207.1 | -
Guanine transport via diffusion (extracellular to periplasm) | Guanine [extracellular space] <=> Guanine [periplasm] | several | - | WP_039622825.1 | -
4-hydroxyphenylacetate transport via diffusion (extracellular to periplasm) | 4-Hydroxyphenylacetate [extracellular space] <=> 4-Hydroxyphenylacetate [periplasm] | several | - | WP_039622131.1 | -
Isobutyrate transport via diffusion (extracellular to periplasm) | Isobutyrate [extracellular space] <=> Isobutyrate [periplasm] | several | - | WP_039622825.1 | -
KDO(2)-lipid IV A transport via vector (periplasm to extracellular) | KDO(2)-lipid IV(A) [periplasm] => KDO(2)-lipid IV(A) [extracellular space] | several | - | - | -
Minocycline transport via TolC system | H+ [periplasm] + Minocycline [periplasm] => H+ [cytosol] + Minocycline [extracellular space] | several | - | WP_039620756.1 and WP_039621451.1 and WP_039623207.1 | -
Oxalate:Formate antiporter (extracellular to periplasm) | Oxalate [extracellular space] <=> Oxalate [periplasm] | several | - | WP_039622825.1 | -
Propanol transport via diffusion (extracellular to periplasm) | 1-Propanol [extracellular space] <=> 1-Propanol [periplasm] | several | - | WP_039622825.1 | -
Toluene  outer membrane porin transport | Toluene [extracellular space] <=> Toluene [periplasm] | several | - | WP_039621216.1 or WP_039622825.1 | -
Tetracycline transport via TolC system | H+ [periplasm] + Tetracycline [periplasm] => H+ [cytosol] + Tetracycline [extracellular space] | several | - | WP_039620756.1 and WP_039621451.1 and WP_039623207.1 | -
Novobiocin transport via diffusion (extracellular to periplasm) | Novobiocin [extracellular space] <=> Novobiocin [periplasm] | several | - | none (spontaneous) | -
Novobiocin transport via TolC system | H+ [periplasm] + Novobiocin [periplasm] => H+ [cytosol] + Novobiocin [extracellular space] | several | - | WP_039620756.1 and WP_039621451.1 and WP_039623207.1 | -
Rifampin transport via diffusion (extracellular to periplasm) | Rifampin [extracellular space] <=> Rifampin [periplasm] | several | - | none (spontaneous) | -
Rifampin transport via TolC system | H+ [periplasm] + Rifampin [periplasm] => H+ [cytosol] + Rifampin [extracellular space] | several | - | WP_039620756.1 and WP_039621451.1 and WP_039623207.1 | -